L-isoleucine biosynthesis in Aurantimonas endophytica

Class: Amino-acid biosynthesis. Proteins placed by automatic annotation (unreviewed entries).

Sub-pathway: 2-oxobutanoate from L-threonine
Step 1 of 1: threonine ammonia-lyase (EC 4.3.1.19). Genes: ilvA (GGR03_000325, A0A7W6MMX7)
  L-threonine = 2-oxobutanoate + NH4(+) [RHEA:22108]

Sub-pathway: L-isoleucine from 2-oxobutanoate
Step 1 of 4: acetolactate synthase (EC 2.2.1.6). Genes: GGR03_001291 (A0A7W6HBQ2), GGR03_001293 (A0A7W6HBR0)
  2 pyruvate + H(+) = (2S)-2-acetolactate + CO2 [RHEA:25249]
Step 2 of 4: ketol-acid reductoisomerase (NADP(+)) (EC 1.1.1.86); ketol-acid reductoisomerase [NAD(P)(+)] (EC 1.1.1.383). Genes: ilvC (GGR03_001283, A0A7W6HBX2)
  (2R)-2,3-dihydroxy-3-methylbutanoate + NADP(+) = (2S)-2-acetolactate + NADPH + H(+) [RHEA:22068]
  (2R,3R)-2,3-dihydroxy-3-methylpentanoate + NADP(+) = (S)-2-ethyl-2-hydroxy-3-oxobutanoate + NADPH + H(+) [RHEA:13493]
Step 3 of 4: dihydroxy-acid dehydratase (EC 4.2.1.9). Genes: ilvD (GGR03_000796, A0A7W6HAR4)
  (2R)-2,3-dihydroxy-3-methylbutanoate = 3-methyl-2-oxobutanoate + H2O [RHEA:24809]
  (2R,3R)-2,3-dihydroxy-3-methylpentanoate = (S)-3-methyl-2-oxopentanoate + H2O [RHEA:27694]
Step 4 of 4: branched-chain-amino-acid transaminase (EC 2.6.1.42). Genes: ilvE (GGR03_001429, A0A7W6HC74)
  L-valine + 2-oxoglutarate = 3-methyl-2-oxobutanoate + L-glutamate [RHEA:24813]
  L-isoleucine + 2-oxoglutarate = (S)-3-methyl-2-oxopentanoate + L-glutamate [RHEA:24801]
  L-leucine + 2-oxoglutarate = 4-methyl-2-oxopentanoate + L-glutamate [RHEA:18321]
